EMBL GEMs Amycolatopsis japonica MG417 CF17: Nitrogen metabolism
Organism: Amycolatopsis japonica MG417 CF17
9 reactions and 10 genes.
The model file names no subsystems; reactions are grouped by the subsystem or pathway that their identifiers have in BiGG, VMH, KEGG or MetaCyc, so a group may be only a fragment of its pathway.

reaction | equation | compartment | EC | gene rule | PMID
AGMDA: Agmatine deaminase | Agmatine + H2O -> H+ + Ammonium + N-Carbamoylputrescine | cytosol | 3.5.3.12 | AJAP_RS16825 | -
CBPAH: N-carbamoylputrescine amidohydrolase | 2 H+ + 2 H2O + N-Carbamoylputrescine -> Bicarbonate + Ammonium + Putrescine | cytosol | - | AJAP_RS28795 | -
ALLTN: Allantoinase | Allantoin + H2O -> Allantoate + H+ | cytosol | 3.5.2.5 | AJAP_RS02930 or allB | -
GLYCL_2: GLYCL 2 | CO2 + 5,10-Methylenetetrahydrofolate + NADH + Ammonium -> Glycine + NAD+ + 5,6,7,8-Tetrahydrofolate | cytosol | 2.1.2.10 | gcvT | -
H2CO3D: Carboxylic acid dissociation | CO2 + H2O <-> Carbonic acid | cytosol | - | AJAP_RS12530 or WP_038522802.1 | -
NODOx: Nitric oxide dioxygenase | NADH + 2 Nitric oxide + 2 O2 -> H+ + NAD+ + 2 Nitrate | cytosol | 1.14.12.17 | AJAP_RS10240 or WP_038524821.1 | -
NAR_syn: Ferredoxin-nitrate reductase | 2 H+ + Nitrate + 2 Reduced ferredoxin -> H2O + Nitrite + 2 Oxidized ferredoxin | cytosol | 1.7.7.2 | AJAP_RS14955 | -
NODOy: Nitric oxide dioxygenase | NADPH + 2 Nitric oxide + 2 O2 -> H+ + NADP+ + 2 Nitrate | cytosol | 1.14.12.17 | AJAP_RS10240 or WP_038524821.1 | -
UGLYCH: Ureidoglycolate hydrolase | 2 H+ + H2O + (-)-Ureidoglycolate -> CO2 + Glyoxylate + 2 Ammonium | cytosol | 3.5.3.19 | - | -

Genes: AJAP_RS16825, AJAP_RS02930, allB, AJAP_RS28795, gcvT, AJAP_RS12530, WP_038522802.1, AJAP_RS14955, AJAP_RS10240, WP_038524821.1